MapMan bin: RNA biosynthesis > transcriptional regulation > Homeobox  transcription factor superfamily > transcription factor (BEL)
Species: Cenchrus purpureus
Database: MapMan bin assignment (PLAZA 5.0)
Identifier: 15.5.3.5
Parent bin: RNA biosynthesis > transcriptional regulation > Homeobox  transcription factor superfamily

Genes assigned to this bin (30):
GWHGAORA003179, GWHGAORA003207, GWHGAORA011323, GWHGAORA014767, GWHGAORA015932, GWHGAORA017696, GWHGAORA019171, GWHGAORA019172, GWHGAORA019179, GWHGAORA019526, GWHGAORA023551, GWHGAORA026048, GWHGAORA026050, GWHGAORA026333, GWHGAORA028171, GWHGAORA030930, GWHGAORA030959, GWHGAORA034445, GWHGAORA034461, GWHGAORA038129, GWHGAORA042837, GWHGAORA045446, GWHGAORA051055, GWHGAORA052997, GWHGAORA053941,
GWHGAORA054228, GWHGAORA054598, GWHGAORA056780, GWHGAORA058936, GWHGAORA064472
